Pathway: Glutathione metabolism - Shewanella maritima
KEGG pathway smai00480
Organism: Shewanella maritima (Prokaryotes > Bacteria > other Gammaproteobacteria > Shewanella)
The steps and any description are KEGG's general ones. This genome's genes are matched to them by orthology.
Class: Metabolism > Metabolism of other amino acids

[Reactions]
* gamma-L-Glutamyl-L-cysteine => Glutathione. ATP + gamma-L-Glutamyl-L-cysteine + Glycine <=> ADP + Orthophosphate + Glutathione (R00497, EC 6.3.2.3). Catalysed by glutathione synthase: EXU30_07675.
* NADPH + Glutathione disulfide => NADP+ + Glutathione. 2 Glutathione + NADP+ <=> Glutathione disulfide + NADPH + H+ (R00115, EC 1.8.1.7). Catalysed by glutathione reductase (NADPH): gorA (EXU30_09180).
* Glutathione => Glutathione disulfide. Hydrogen peroxide + 2 Glutathione <=> Glutathione disulfide + 2 H2O (R00274, EC 1.11.1.9). Catalysed by glutathione peroxidase: EXU30_03655, EXU30_16300.
* Glutathione => Cys-Gly + L-Glutamate. Glutathione + H2O <=> Cys-Gly + L-Glutamate (R00494, EC 3.4.19.13). Catalysed by gamma-glutamyltranspeptidase / glutathione hydrolase: ggt (EXU30_18630).
* Cys-Gly => Glycine + L-Cysteine. Cys-Gly + H2O <=> L-Cysteine + Glycine (R00899, EC 3.4.11.1, 3.4.11.2, 3.4.11.23, 3.4.13.-). Catalysed by leucyl aminopeptidase: pepA (EXU30_04950); aminopeptidase N: EXU30_19300; dipeptidase D: EXU30_05585; PepB aminopeptidase: pepB (EXU30_06330).
* Glutathione + L-Amino acid => (5-L-Glutamyl)-L-amino acid + Cys-Gly. Glutathione + L-Amino acid <=> Cys-Gly + (5-L-Glutamyl)-L-amino acid (R01262, EC 2.3.2.2). Catalysed by gamma-glutamyltranspeptidase / glutathione hydrolase: ggt.
* RX + Glutathione => R-S-Glutathione. RX + Glutathione <=> Halide + R-S-Glutathione (R03522, EC 2.5.1.18). Catalysed by glutathione S-transferase: EXU30_01500, EXU30_04540, EXU30_08955, EXU30_18390.
* R-S-Glutathione => R-S-Cysteinylglycine + L-Glutamate. R-S-Glutathione + H2O <=> R-S-Cysteinylglycine + L-Glutamate (R03916, EC 2.3.2.2). Catalysed by gamma-glutamyltranspeptidase / glutathione hydrolase: ggt.
* R-S-Cysteinylglycine => S-Substituted L-cysteine + Glycine. R-S-Cysteinylglycine + H2O <=> S-Substituted L-cysteine + Glycine (R04951, EC 3.4.11.1, 3.4.11.2, 3.4.11.23, 3.4.13.-). Catalysed by leucyl aminopeptidase: pepA; aminopeptidase N: EXU30_19300; dipeptidase D: EXU30_05585; PepB aminopeptidase: pepB.
* NADP+ => NADPH. Isocitrate + NADP+ <=> 2-Oxoglutarate + CO2 + NADPH + H+ (R00267, EC 1.1.1.42). Catalysed by isocitrate dehydrogenase: EXU30_19160.
* NADP+ => NADPH. 6-Phospho-D-gluconate + NADP+ <=> D-Ribulose 5-phosphate + CO2 + NADPH + H+ (R01528, EC 1.1.1.44). Catalysed by 6-phosphogluconate dehydrogenase: gndA (EXU30_15795).
* NADP+ => NADPH. beta-D-Glucose 6-phosphate + NADP+ <=> D-Glucono-1,5-lactone 6-phosphate + NADPH + H+ (R02736, EC 1.1.1.363, 1.1.1.49). Catalysed by glucose-6-phosphate 1-dehydrogenase: zwf (EXU30_00420).
* Putrescine => Spermidine. S-Adenosylmethioninamine + Putrescine <=> 5'-Methylthioadenosine + Spermidine (R01920, EC 2.5.1.16). Catalysed by spermidine synthase: EXU30_06275.
* Cadaverine => Aminopropylcadaverine. S-Adenosylmethioninamine + Cadaverine <=> 5'-Methylthioadenosine + Aminopropylcadaverine (R08359, EC 2.5.1.16). Catalysed by spermidine synthase: EXU30_06275.
